Carbohydrate metabolism > nucleotide sugar biosynthesis > UDP-L-arabinose biosynthesis > UDP-D-xylose 4-epimerase
Quercus lobata, MapMan bin assignment (PLAZA 5.0)

Identifier: 3.13.7.1
Parent bin: Carbohydrate metabolism > nucleotide sugar biosynthesis > UDP-L-arabinose biosynthesis

Genes assigned to this bin (1):
- LOC115991512 (UDP-arabinose 4-epimerase 1-like)
